TRNA-queuosine biosynthesis in Aquibium oceanicum

Class: tRNA modification. Proteins placed by automatic annotation (unreviewed entries).

Member: tRNA-guanosine(34) preQ1 transglycosylase (EC 2.4.2.29). Genes: tgt (BSQ44_13060, A0A1L3SS07)
  7-aminomethyl-7-carbaguanine + guanosine(34) in tRNA = 7-aminomethyl-7-carbaguanosine(34) in tRNA + guanine [RHEA:24104]
Member: S-adenosylmethionine:tRNA ribosyltransferase-isomerase (EC 2.4.99.17). Genes: queA (BSQ44_13050, A0A1L3SRY3)
  7-aminomethyl-7-carbaguanosine(34) in tRNA + S-adenosyl-L-methionine = epoxyqueuosine(34) in tRNA + adenine + L-methionine + 2 H(+) [RHEA:32155]
Member: epoxyqueuosine reductase (EC 1.17.99.6). Genes: queG (BSQ44_03505, A0A1L3SMI7)
  epoxyqueuosine(34) in tRNA + AH2 = queuosine(34) in tRNA + A + H2O [RHEA:32159]
